One subsystem of EMBL GEMs Marinomonas aquimarina CECT 5080, a genome-scale metabolic model of Marinomonas aquimarina CECT 5080: 11 reactions and 10 genes.
The model file names no subsystems; reactions are grouped by the subsystem or pathway that their identifiers have in BiGG, VMH, KEGG or MetaCyc, so a group may be only a fragment of its pathway.

1. L-alanyl-gamma-L-glutamate peptidase, EC 3.4.13.18
   L-alanine-L-glutamate + H2O → L-Alanine + L-Glutamate  (cytosol)
   Genes: WP_067209705.1

2. Murein D,D-endopeptidase (murein4px4px4p) (periplasm)
   H2O + Three disacharide linked murein units (tetrapeptide crosslinked tetrapeptide (A2pm->D-ala) & tetrapeptide corsslinked tetrapeptide (A2pm->D-ala)) (middle of chain) → Three disacharide linked murein units (tetrapeptide crosslinked tetrapeptide (A2pm->D-ala), one uncrosslinked tetrapaptide) (middle of chain)  (periplasm)

3. Murein lytic transglycosylase (murein4px4p4p) (periplasm)
   Three disacharide linked murein units (tetrapeptide crosslinked tetrapeptide (A2pm->D-ala), one uncrosslinked tetrapaptide) (middle of chain) → N-Acetyl-D-glucosamine(anhydrous)N-Acetylmuramyl-tetrapeptide + Two disacharide linked murein units, tetrapeptide corsslinked tetrapeptide (A2pm->D-ala) (middle of chain)  (periplasm)
   Genes: WP_067205488.1 or WP_067208311.1 or WP_067208853.1

4. N-Acetyl-D-glucosamine(anhydrous)N-Acetylmuramyl-tetrapeptide amidase (periplasm)
   N-Acetyl-D-glucosamine(anhydrous)N-Acetylmuramyl-tetrapeptide + H2O → L-alanine-D-glutamate-meso-2,6-diaminoheptanedioate-D-alanine + N-Acetyl-D-glucosamine(anhydrous)N-Acetylmuramic acid  (periplasm)
   Genes: WP_067210694.1

5. Tetrapeptide L,D-carboxypeptidase (periplasm)
   L-alanine-D-glutamate-meso-2,6-diaminoheptanedioate-D-alanine + H2O → L-alanine-D-glutamate-meso-2,6-diaminoheptanedioate + D-Alanine  (periplasm)

6. Murein D,D-endopeptidase (murein4px4p) (periplasm)
   H2O + Two disacharide linked murein units, tetrapeptide corsslinked tetrapeptide (A2pm->D-ala) (middle of chain) → Two linked disacharide tetrapeptide murein units (uncrosslinked, middle of chain)  (periplasm)

7. Murein lytic transglycosylase (murein4p4p) (periplasm)
   Two linked disacharide tetrapeptide murein units (uncrosslinked, middle of chain) → 2 N-Acetyl-D-glucosamine(anhydrous)N-Acetylmuramyl-tetrapeptide  (periplasm)
   Genes: WP_067205488.1 or WP_067208311.1 or WP_067208853.1

8. Murein L,D-endopeptidase (murein5px3p) (periplasm)
   H2O + Two disacharide linked murein units, pentapeptide corsslinked tripeptide (A2pm->A2pm) (middle of chain) → Two linked disacharide pentapeptide and tripeptide murein units (uncrosslinked, middle of chain)  (periplasm)
   Genes: WP_067205441.1 or WP_067207218.1 or WP_067209551.1 or WP_067212602.1 or WP_067212813.1

9. Murein lytic transglycosylase (murein4p3p) (periplasm)
   Two linked disacharide tetrapeptide and tripeptide murein units (uncrosslinked, middle of chain) → N-Acetyl-D-glucosamine(anhydrous)N-Acetylmuramyl-tripeptide + N-Acetyl-D-glucosamine(anhydrous)N-Acetylmuramyl-tetrapeptide  (periplasm)
   Genes: WP_067205488.1 or WP_067208311.1 or WP_067208853.1

10. N-Acetyl-D-glucosamine(anhydrous)N-Acetylmuramyl-tripeptide amidase (periplasm)
   N-Acetyl-D-glucosamine(anhydrous)N-Acetylmuramyl-tripeptide + H2O → L-alanine-D-glutamate-meso-2,6-diaminoheptanedioate + N-Acetyl-D-glucosamine(anhydrous)N-Acetylmuramic acid  (periplasm)
   Genes: WP_067210694.1

11. Murein lytic transglycosylase (murein3p3p) (periplasm)
   Two linked disacharide tripeptide murein units (uncrosslinked, middle of chain) → 2 N-Acetyl-D-glucosamine(anhydrous)N-Acetylmuramyl-tripeptide  (periplasm)
   Genes: WP_067205488.1 or WP_067208311.1 or WP_067208853.1

Genes: WP_067210694.1, WP_067209705.1, WP_067205441.1, WP_067207218.1, WP_067209551.1, WP_067212602.1, WP_067212813.1, WP_067205488.1, WP_067208311.1, WP_067208853.1

Subsystem: Murein Recycling